A KEGG organism pathway
Organism: Selenomonas dianae (Prokaryotes > Bacteria > other Bacillota > Selenomonas)
Derived from the reference map by orthology, which does not show that the pathway is active here.

Reactions
* 2-Oxo-3-hydroxy-4-phosphobutanoate <=> O-Phospho-4-hydroxy-L-threonine. O-Phospho-4-hydroxy-L-threonine + 2-Oxoglutarate <=> 2-Oxo-3-hydroxy-4-phosphobutanoate + L-Glutamate (R05085, EC 2.6.1.52). Catalysed by phosphoserine aminotransferase: serC (QU667_10665).
* O-Phospho-4-hydroxy-L-threonine => 4-Hydroxy-L-threonine. O-Phospho-4-hydroxy-L-threonine + H2O <=> 4-Hydroxy-L-threonine + Orthophosphate (R05086, EC 4.2.3.1). Catalysed by threonine synthase: QU667_00335, thrC (QU667_08160).
* Pyridoxal => Pyridoxal phosphate. ATP + Pyridoxal <=> ADP + Pyridoxal phosphate (R00174, EC 2.7.1.35). Catalysed by pyridoxine kinase: QU667_06935.
* Pyridoxine => Pyridoxine phosphate. ATP + Pyridoxine <=> ADP + Pyridoxine phosphate (R01909, EC 2.7.1.35). Catalysed by pyridoxine kinase: QU667_06935.
* Pyridoxamine => Pyridoxamine phosphate. ATP + Pyridoxamine <=> ADP + Pyridoxamine phosphate (R02493, EC 2.7.1.35). Catalysed by pyridoxine kinase: QU667_06935.

The pathway described above: Vitamin B6 metabolism - Selenomonas dianae
KEGG pathway sdia00750
Class: Metabolism > Metabolism of cofactors and vitamins
